D-glycero-D-manno-heptose 7-phosphate biosynthesis in Gemmatimonas groenlandica

Class: Carbohydrate biosynthesis. Proteins placed by automatic annotation (unreviewed entries).

Sub-pathway: D-glycero-alpha-D-manno-heptose 7-phosphate and D-glycero-beta-D-manno-heptose 7-phosphate from sedoheptulose 7-phosphate
Step 1 of 1: D-sedoheptulose-7-phosphate isomerase (EC 5.3.1.28). Genes: gmhA (HKW67_04775, A0A6M4IN95)
  2 D-sedoheptulose 7-phosphate = D-glycero-alpha-D-manno-heptose 7-phosphate + D-glycero-beta-D-manno-heptose 7-phosphate [RHEA:27489]
